Tetrahydrofolate interconversion in Pseudogymnoascus verrucosus

Class: One-carbon metabolism. Proteins placed by automatic annotation (unreviewed entries).

Member: glycine hydroxymethyltransferase (EC 2.1.2.1). Genes: SHM2 (VE01_06260, A0A1B8GFV8), SHM1 (VE01_04652, A0A1B8GN91)
  (6R)-5,10-methylene-5,6,7,8-tetrahydrofolate + glycine + H2O = (6S)-5,6,7,8-tetrahydrofolate + L-serine [RHEA:15481]
Member: formate--tetrahydrofolate ligase (EC 6.3.4.3). Genes: ADE3 (VE01_09571, A0A1B8G9F3)
  (6S)-5,6,7,8-tetrahydrofolate + formate + ATP = (6R)-10-formyltetrahydrofolate + ADP + phosphate [RHEA:20221]
Other members. Genes: VE01_06092 (A0A1B8GJA8), VE01_04779 (A0A1B8GML7)
